ATAD3A: predicted functional interactions
Reactome functional interaction network. Organism: Homo sapiens.

- ATAD3A has a predicted functional interaction (classifier score) with ATAD3B (0.96), BAD (0.89), BRAF (0.91), C1QBP (0.93), CYC1 (0.88), DNAJA3 (0.91), DNM1L (0.91), FANCD2 (0.93), HIGD1A (0.90), IMMP2L (0.89), NUBPL (0.94), OMA1 (0.90), PHB1 (0.90), PHB2 (0.88), PINK1 (0.89), SLC25A11 (0.90), SLC25A33 (0.91), VCP (0.92), VDAC1 (0.91).